Glycerophospholipid metabolism in Serratia liquefaciens FDAARGOS 125 (part 2 of 2)
Subsystem of AGORA2 Serratia liquefaciens FDAARGOS 125, a genome-scale metabolic model of Serratia liquefaciens FDAARGOS 125, version 2.01. It holds 189 reactions and 28 genes.

- CDP-1,2-dianteisoheptadecanoylglycerol (14-methyl-hexadecanoyl, anteiso-C17) + L-serine -> CMP + proton + Phosphatidylserine (14-methyl-hexadecanoyl, anteiso-C17) in the cytosol. anteisoheptadecanoyl-CDPdiacylglycerol-serine O-phosphatidyltransferase (EC 2.7.8.8), encoded by Serratia_liquefaciens_FDAARGOS_125__.RAST.CDS.3577.
- proton + Phosphatidylserine (14-methyl-hexadecanoyl, anteiso-C17) -> Carbon dioxide + Phosphatidylethanolamine (14-methyl-hexadecanoyl, anteiso-C17) in the cytosol. anteisoheptadecanoyl-phosphatidylserine decarboxylase (EC 4.1.1.65), encoded by Serratia_liquefaciens_FDAARGOS_125__.RAST.CDS.1481 or Serratia_liquefaciens_FDAARGOS_125__.RAST.CDS.2174.
- Glycerol 3-phosphate + proton + fa1coa,Iso-C14:0 CoA Isotetradecanoyl-CoA -> 1-isotetradecanoyl-sn-glycerol 3-phosphate (12-methyl-tridecanoyl, iso-C14) + Coenzyme A in the cytosol. isotetradecanoyl-glycerol-3-phosphate O-acyltransferase (EC 2.3.1.15), encoded by Serratia_liquefaciens_FDAARGOS_125__.RAST.CDS.2930 or (Serratia_liquefaciens_FDAARGOS_125__.RAST.CDS.607 and Serratia_liquefaciens_FDAARGOS_125__.RAST.CDS.3104).
- 1-isotetradecanoyl-sn-glycerol 3-phosphate (12-methyl-tridecanoyl, iso-C14) + fa1coa,Iso-C14:0 CoA Isotetradecanoyl-CoA -> Coenzyme A + proton + 1,2-diisotetradecanoyl-sn-glycerol 3-phosphate (12-methyl-tridecanoyl, iso-C14) in the cytosol. isotetradecanoyl-1-acylglycerol-3-phosphate O-acyltransferase (EC 2.3.1.51), encoded by Serratia_liquefaciens_FDAARGOS_125__.RAST.CDS.3144.
- CTP + proton + 1,2-diisotetradecanoyl-sn-glycerol 3-phosphate (12-methyl-tridecanoyl, iso-C14) -> CDP-1,2-diisotetradecanoylglycerol (12-methyl-tridecanoyl, iso-C14) + Diphosphate in the cytosol. isotetradecanoyl-phosphatidate cytidylyltransferase (EC 2.7.7.41), encoded by Serratia_liquefaciens_FDAARGOS_125__.RAST.CDS.3541.
- CDP-1,2-diisotetradecanoylglycerol (12-methyl-tridecanoyl, iso-C14) + Glycerol 3-phosphate -> CMP + proton + Phosphatidylglycerophosphate (12-methyltridecanoyl, iso-C14) in the cytosol. isotetradecanoyl-CDPdiacylglycerolsn-glycerol-3-phosphate 3-phosphatidyltransferase (EC 2.7.8.5), encoded by Serratia_liquefaciens_FDAARGOS_125__.RAST.CDS.667.
- Water + Phosphatidylglycerophosphate (12-methyltridecanoyl, iso-C14) -> Phosphatidylglycerol (12-methyltridecanoyl, iso-C14) + hydrogenphosphate in the cytosol. isotetradecanoyl-Phosphatidylglycerophosphate phosphohydrolase (EC 3.1.3.27), encoded by Serratia_liquefaciens_FDAARGOS_125__.RAST.CDS.1519 or Serratia_liquefaciens_FDAARGOS_125__.RAST.CDS.4825.
- CDP-1,2-diisotetradecanoylglycerol (12-methyl-tridecanoyl, iso-C14) + L-serine -> CMP + proton + Phosphatidylserine (12-methyl-tridecanoyl, iso-C14) in the cytosol. isotetradecanoyl-CDPdiacylglycerol-serine O-phosphatidyltransferase (EC 2.7.8.8), encoded by Serratia_liquefaciens_FDAARGOS_125__.RAST.CDS.3577.
- proton + Phosphatidylserine (12-methyl-tridecanoyl, iso-C14) -> Carbon dioxide + Phosphatidylethanolamine (12-methyl-tridecanoyl, iso-C14) in the cytosol. isotetradecanoyl-phosphatidylserine decarboxylase (EC 4.1.1.65), encoded by Serratia_liquefaciens_FDAARGOS_125__.RAST.CDS.1481 or Serratia_liquefaciens_FDAARGOS_125__.RAST.CDS.2174.
- Glycerol 3-phosphate + proton + fa3coa,Iso-C15:0 CoA Isopentadecanoyl-CoA -> 1-isopentadecanoyl-sn-glycerol 3-phosphate (13-methyl-tetradecanoyl, iso-C15) + Coenzyme A in the cytosol. isopentadecanoyl-glycerol-3-phosphate O-acyltransferase (EC 2.3.1.15), encoded by Serratia_liquefaciens_FDAARGOS_125__.RAST.CDS.2930 or (Serratia_liquefaciens_FDAARGOS_125__.RAST.CDS.607 and Serratia_liquefaciens_FDAARGOS_125__.RAST.CDS.3104).
- 1-isopentadecanoyl-sn-glycerol 3-phosphate (13-methyl-tetradecanoyl, iso-C15) + fa3coa,Iso-C15:0 CoA Isopentadecanoyl-CoA -> Coenzyme A + proton + 1,2-diisopentadecanoyl-sn-glycerol 3-phosphate (13-methyl-tetradecanoyl, iso-C15) in the cytosol. isopentadecanoyl-1-acylglycerol-3-phosphate O-acyltransferase (EC 2.3.1.51), encoded by Serratia_liquefaciens_FDAARGOS_125__.RAST.CDS.3144.
- CTP + proton + 1,2-diisopentadecanoyl-sn-glycerol 3-phosphate (13-methyl-tetradecanoyl, iso-C15) -> CDP-1,2-diisopentadecanoylglycerol (13-methyl-tetradecanoyl, iso-C15) + Diphosphate in the cytosol. isopentadecanoyl-phosphatidate cytidylyltransferase (EC 2.7.7.41), encoded by Serratia_liquefaciens_FDAARGOS_125__.RAST.CDS.3541.
- CDP-1,2-diisopentadecanoylglycerol (13-methyl-tetradecanoyl, iso-C15) + Glycerol 3-phosphate -> CMP + proton + Phosphatidylglycerophosphate (13-methyltetradecanoyl, iso-C15) in the cytosol. isopentadecanoyl-CDPdiacylglycerolsn-glycerol-3-phosphate 3-phosphatidyltransferase (EC 2.7.8.5), encoded by Serratia_liquefaciens_FDAARGOS_125__.RAST.CDS.667.
- Water + Phosphatidylglycerophosphate (13-methyltetradecanoyl, iso-C15) -> Phosphatidylglycerol (13-methyltetradecanoyl, iso-C15) + hydrogenphosphate in the cytosol. isopentadecanoyl-Phosphatidylglycerophosphate phosphohydrolase (EC 3.1.3.27), encoded by Serratia_liquefaciens_FDAARGOS_125__.RAST.CDS.1519 or Serratia_liquefaciens_FDAARGOS_125__.RAST.CDS.4825.
- CDP-1,2-diisopentadecanoylglycerol (13-methyl-tetradecanoyl, iso-C15) + L-serine -> CMP + proton + Phosphatidylserine (13-methyl-tetradecanoyl, iso-C15) in the cytosol. isopentadecanoyl-CDPdiacylglycerol-serine O-phosphatidyltransferase (EC 2.7.8.8), encoded by Serratia_liquefaciens_FDAARGOS_125__.RAST.CDS.3577.
- proton + Phosphatidylserine (13-methyl-tetradecanoyl, iso-C15) -> Carbon dioxide + Phosphatidylethanolamine (13-methyl-tetradecanoyl, iso-C15) in the cytosol. isopentadecanoyl-phosphatidylserine decarboxylase (EC 4.1.1.65), encoded by Serratia_liquefaciens_FDAARGOS_125__.RAST.CDS.1481 or Serratia_liquefaciens_FDAARGOS_125__.RAST.CDS.2174.
- Glycerol 3-phosphate + proton + fa6coa,Iso-C16:0 CoA Isohexadecanoyl-CoA -> 1-isohexadecanoyl-sn-glycerol 3-phosphate (14-methyl-pentadecanoyl, iso-C16) + Coenzyme A in the cytosol. isohexadecanoyl-glycerol-3-phosphate O-acyltransferase (EC 2.3.1.15), encoded by Serratia_liquefaciens_FDAARGOS_125__.RAST.CDS.2930 or (Serratia_liquefaciens_FDAARGOS_125__.RAST.CDS.607 and Serratia_liquefaciens_FDAARGOS_125__.RAST.CDS.3104).
- 1-isohexadecanoyl-sn-glycerol 3-phosphate (14-methyl-pentadecanoyl, iso-C16) + fa6coa,Iso-C16:0 CoA Isohexadecanoyl-CoA -> Coenzyme A + proton + 1,2-diisohexadecanoyl-sn-glycerol 3-phosphate (14-methyl-pentadecanoyl, iso-C16) in the cytosol. isohexadecanoyl-1-acylglycerol-3-phosphate O-acyltransferase (EC 2.3.1.51), encoded by Serratia_liquefaciens_FDAARGOS_125__.RAST.CDS.3144.
- CTP + proton + 1,2-diisohexadecanoyl-sn-glycerol 3-phosphate (14-methyl-pentadecanoyl, iso-C16) -> CDP-1,2-diisohexadecanoylglycerol (14-methyl-pentadecanoyl, iso-C16) + Diphosphate in the cytosol. isohexadecanoyl-phosphatidate cytidylyltransferase (EC 2.7.7.41), encoded by Serratia_liquefaciens_FDAARGOS_125__.RAST.CDS.3541.
- CDP-1,2-diisohexadecanoylglycerol (14-methyl-pentadecanoyl, iso-C16) + Glycerol 3-phosphate -> CMP + proton + Phosphatidylglycerophosphate (14-methylpentadecanoyl, iso-C16) in the cytosol. isohexadecanoyl-CDPdiacylglycerolsn-glycerol-3-phosphate 3-phosphatidyltransferase (EC 2.7.8.5), encoded by Serratia_liquefaciens_FDAARGOS_125__.RAST.CDS.667.
- Water + Phosphatidylglycerophosphate (14-methylpentadecanoyl, iso-C16) -> Phosphatidylglycerol (14-methylpentadecanoyl, iso-C16) + hydrogenphosphate in the cytosol. isohexadecanoyl-Phosphatidylglycerophosphate phosphohydrolase (EC 3.1.3.27), encoded by Serratia_liquefaciens_FDAARGOS_125__.RAST.CDS.1519 or Serratia_liquefaciens_FDAARGOS_125__.RAST.CDS.4825.
- CDP-1,2-diisohexadecanoylglycerol (14-methyl-pentadecanoyl, iso-C16) + L-serine -> CMP + proton + Phosphatidylserine (14-methyl-pentadecanoyl, iso-C16) in the cytosol. isohexadecanoyl-CDPdiacylglycerol-serine O-phosphatidyltransferase (EC 2.7.8.8), encoded by Serratia_liquefaciens_FDAARGOS_125__.RAST.CDS.3577.
- proton + Phosphatidylserine (14-methyl-pentadecanoyl, iso-C16) -> Carbon dioxide + Phosphatidylethanolamine (14-methyl-pentadecanoyl, iso-C16) in the cytosol. isohexadecanoyl-phosphatidylserine decarboxylase (EC 4.1.1.65), encoded by Serratia_liquefaciens_FDAARGOS_125__.RAST.CDS.1481 or Serratia_liquefaciens_FDAARGOS_125__.RAST.CDS.2174.
- Glycerol 3-phosphate + fa11coa, Iso-C17:0 CoA Isoheptadecanoyl-CoA -> 1-isoheptadecanoyl-sn-glycerol 3-phosphate (15-methyl-hexadecanoyl, iso-C17) + Coenzyme A in the cytosol. isoheptadecanoyl-glycerol-3-phosphate O-acyltransferase (EC 2.3.1.15), encoded by Serratia_liquefaciens_FDAARGOS_125__.RAST.CDS.2930 or (Serratia_liquefaciens_FDAARGOS_125__.RAST.CDS.3104 and Serratia_liquefaciens_FDAARGOS_125__.RAST.CDS.607).
- 1-isoheptadecanoyl-sn-glycerol 3-phosphate (15-methyl-hexadecanoyl, iso-C17) + fa11coa, Iso-C17:0 CoA Isoheptadecanoyl-CoA -> Coenzyme A + 1,2-diisoheptadecanoyl-sn-glycerol 3-phosphate (15-methyl-hexadecanoyl, iso-C17) in the cytosol. isoheptadecanoyl-1-acylglycerol-3-phosphate O-acyltransferase (EC 2.3.1.51), encoded by Serratia_liquefaciens_FDAARGOS_125__.RAST.CDS.3144.
- CTP + proton + 1,2-diisoheptadecanoyl-sn-glycerol 3-phosphate (15-methyl-hexadecanoyl, iso-C17) -> CDP-1,2-diisoheptadecanoylglycerol (15-methyl-hexadecanoyl, iso-C17) + Diphosphate in the cytosol. isoheptadecanoyl-phosphatidate cytidylyltransferase (EC 2.7.7.41), encoded by Serratia_liquefaciens_FDAARGOS_125__.RAST.CDS.3541.
- CDP-1,2-diisoheptadecanoylglycerol (15-methyl-hexadecanoyl, iso-C17) + Glycerol 3-phosphate -> CMP + proton + Phosphatidylglycerophosphate (15-methyl-hexadecanoyl, iso-C17) in the cytosol. isoheptadecanoyl-CDPdiacylglycerolsn-glycerol-3-phosphate 3-phosphatidyltransferase (EC 2.7.8.5), encoded by Serratia_liquefaciens_FDAARGOS_125__.RAST.CDS.667.
- Water + Phosphatidylglycerophosphate (15-methyl-hexadecanoyl, iso-C17) -> Phosphatidylglycerol (15-methyl-hexadecanoyl, iso-C17) + hydrogenphosphate in the cytosol. isoheptadecanoyl-Phosphatidylglycerophosphate phosphohydrolase (EC 3.1.3.27), encoded by Serratia_liquefaciens_FDAARGOS_125__.RAST.CDS.1519 or Serratia_liquefaciens_FDAARGOS_125__.RAST.CDS.4825.
- CDP-1,2-diisoheptadecanoylglycerol (15-methyl-hexadecanoyl, iso-C17) + L-serine -> CMP + proton + Phosphatidylserine (15-methyl-hexadecanoyl, iso-C17) in the cytosol. isoheptadecanoyl-CDPdiacylglycerol-serine O-phosphatidyltransferase (EC 2.7.8.8), encoded by Serratia_liquefaciens_FDAARGOS_125__.RAST.CDS.3577.
- proton + Phosphatidylserine (15-methyl-hexadecanoyl, iso-C17) -> Carbon dioxide + Phosphatidylethanolamine (15-methyl-hexadecanoyl, iso-C17) in the cytosol. isoheptadecanoyl-phosphatidylserine decarboxylase (EC 4.1.1.65), encoded by Serratia_liquefaciens_FDAARGOS_125__.RAST.CDS.1481 or Serratia_liquefaciens_FDAARGOS_125__.RAST.CDS.2174.
- Glycerol 3-phosphate + Nicotinamide adenine dinucleotide <-> Dihydroxyacetone phosphate + proton + Nicotinamide adenine dinucleotide - reduced in the cytosol. Glycerol-3-Phosphate Dehydrogenase (NAD) (EC 1.1.1.94), encoded by Serratia_liquefaciens_FDAARGOS_125__.RAST.CDS.2602.
- Dihydroxyacetone phosphate + Water -> glycerone + hydrogenphosphate in the cytosol. Alkaline Phosphatase (EC 3.1.3.1), encoded by Serratia_liquefaciens_FDAARGOS_125__.RAST.CDS.954.
- Glycerol 3-phosphate + Nicotinamide adenine dinucleotide phosphate -> Dihydroxyacetone phosphate + proton + Nicotinamide adenine dinucleotide phosphate - reduced in the cytosol. glycerol-3-phosphate dehydrogenase (NADP) (EC 1.1.1.94), encoded by Serratia_liquefaciens_FDAARGOS_125__.RAST.CDS.2602.
- Glycerol 3-phosphate + Ubiquinone-8 -> Dihydroxyacetone phosphate + Ubiquinol-8 in the cytosol. glycerol-3-phosphate dehydrogenase (ubiquinone-8) (EC 1.1.99.5), encoded by Serratia_liquefaciens_FDAARGOS_125__.RAST.CDS.2754 or (Serratia_liquefaciens_FDAARGOS_125__.RAST.CDS.2319 and Serratia_liquefaciens_FDAARGOS_125__.RAST.CDS.2320).
- Glycerol 3-phosphate + Menaquinone 8 -> Dihydroxyacetone phosphate + Menaquinol 8 in the cytosol. glycerol-3-phosphate dehydrogenase (menaquinone-8) (EC 1.1.99.5), encoded by Serratia_liquefaciens_FDAARGOS_125__.RAST.CDS.2754 or (Serratia_liquefaciens_FDAARGOS_125__.RAST.CDS.2320 and Serratia_liquefaciens_FDAARGOS_125__.RAST.CDS.2319).
- 2-Demethylmenaquinone 8 + Glycerol 3-phosphate -> 2-Demethylmenaquinol 8 + Dihydroxyacetone phosphate in the cytosol. glycerol-3-phosphate dehydrogenase (demethylmenaquinone-8) (EC 1.1.99.5), encoded by Serratia_liquefaciens_FDAARGOS_125__.RAST.CDS.2754 or (Serratia_liquefaciens_FDAARGOS_125__.RAST.CDS.2319 and Serratia_liquefaciens_FDAARGOS_125__.RAST.CDS.2320).
- Flavin adenine dinucleotide oxidized + Glycerol 3-phosphate -> Dihydroxyacetone phosphate + Flavin adenine dinucleotide reduced in the cytosol. glycerol 3 phosphate dehydrogenase FAD irreversible, encoded by Serratia_liquefaciens_FDAARGOS_125__.RAST.CDS.2319 or Serratia_liquefaciens_FDAARGOS_125__.RAST.CDS.2754 or Serratia_liquefaciens_FDAARGOS_125__.RAST.CDS.2320.
- CDP-1,2-ditetradecanoylglycerol + L-serine -> CMP + proton + phosphatidylserine (ditetradecanoyl, n-C14:0) in the cytosol. Phosphatidylserine syntase (n-C14:0) (EC 2.7.8.8), encoded by Serratia_liquefaciens_FDAARGOS_125__.RAST.CDS.3577.
- proton + phosphatidylserine (ditetradecanoyl, n-C14:0) -> Carbon dioxide + phosphatidylethanolamine (ditetradecanoyl, n-C14:0) in the cytosol. Phosphatidylserine decarboxylase (n-C14:0) (EC 4.1.1.65), encoded by Serratia_liquefaciens_FDAARGOS_125__.RAST.CDS.1481 or Serratia_liquefaciens_FDAARGOS_125__.RAST.CDS.2174.
- 1,2-Diacyl-sn-glycerol (didodecanoyl, n-C12:0) + ATP -> ADP + proton + 1,2-didodecanoyl-sn-glycerol 3-phosphate in the cytosol. diacylglycerol kinase (n-C12:0) (EC 2.7.1.107), encoded by Serratia_liquefaciens_FDAARGOS_125__.RAST.CDS.2931 or Serratia_liquefaciens_FDAARGOS_125__.RAST.CDS.4325.
- 1,2-Diacyl-sn-glycerol (ditetradecanoyl, n-C14:0) + ATP -> ADP + proton + 1,2-ditetradecanoyl-sn-glycerol 3-phosphate in the cytosol. diacylglycerol kinase (n-C14:0) (EC 2.7.1.107), encoded by Serratia_liquefaciens_FDAARGOS_125__.RAST.CDS.2931 or Serratia_liquefaciens_FDAARGOS_125__.RAST.CDS.4325.
- 1,2-Diacyl-sn-glycerol (ditetradec-7-enoyl, n-C14:1) + ATP -> ADP + proton + 1,2-ditetradec-7-enoyl-sn-glycerol 3-phosphate in the cytosol. diacylglycerol kinase (n-C14:1) (EC 2.7.1.107), encoded by Serratia_liquefaciens_FDAARGOS_125__.RAST.CDS.4325 or Serratia_liquefaciens_FDAARGOS_125__.RAST.CDS.2931.
- 1,2-Diacyl-sn-glycerol (dihexadecanoyl, n-C16:0) + ATP -> ADP + proton + 1,2-dihexadecanoyl-sn-glycerol 3-phosphate in the cytosol. diacylglycerol kinase (n-C16:0) (EC 2.7.1.107), encoded by Serratia_liquefaciens_FDAARGOS_125__.RAST.CDS.4325 or Serratia_liquefaciens_FDAARGOS_125__.RAST.CDS.2931.
- 1,2-Diacyl-sn-glycerol (dihexadec-9-enoyl, n-C16:1) + ATP -> ADP + proton + 1,2-dihexadec-9-enoyl-sn-glycerol 3-phosphate in the cytosol. diacylglycerol kinase (n-C16:1) (EC 2.7.1.107), encoded by Serratia_liquefaciens_FDAARGOS_125__.RAST.CDS.4325 or Serratia_liquefaciens_FDAARGOS_125__.RAST.CDS.2931.
- 1,2-Diacyl-sn-glycerol (dioctadecanoyl, n-C18:0) + ATP -> ADP + proton + 1,2-dioctadecanoyl-sn-glycerol 3-phosphate in the cytosol. diacylglycerol kinase (n-C18:0) (EC 2.7.1.107), encoded by Serratia_liquefaciens_FDAARGOS_125__.RAST.CDS.4325 or Serratia_liquefaciens_FDAARGOS_125__.RAST.CDS.2931.
- 1,2-Diacyl-sn-glycerol (dioctadec-11-enoyl, n-C18:1) + ATP -> ADP + proton + 1,2-dioctadec-11-enoyl-sn-glycerol 3-phosphate in the cytosol. diacylglycerol kinase (n-C18:1) (EC 2.7.1.107), encoded by Serratia_liquefaciens_FDAARGOS_125__.RAST.CDS.2931 or Serratia_liquefaciens_FDAARGOS_125__.RAST.CDS.4325.
- sn-Glycero-3-phosphocholine + Water -> Choline + Glycerol 3-phosphate + proton in the cytosol. Glycerophosphodiester Phosphodiesterase (Glycerophosphocholine) (EC 3.1.4.2, 3.1.4.46), encoded by (Serratia_liquefaciens_FDAARGOS_125__.RAST.CDS.1633 or Serratia_liquefaciens_FDAARGOS_125__.RAST.CDS.2276) or Serratia_liquefaciens_FDAARGOS_125__.RAST.CDS.2323.
- 1,2-Dianteisoheptadecanoyl-sn-glycerol + ATP -> ADP + proton + 1,2-dianteisoheptadecanoyl-sn-glycerol 3-phosphate (14-methyl-hexadecanoyl, anteiso-C17) in the cytosol. anteisoheptadecanoyl-Diacylglycerol kinase (EC 2.7.1.107), encoded by Serratia_liquefaciens_FDAARGOS_125__.RAST.CDS.2931 or Serratia_liquefaciens_FDAARGOS_125__.RAST.CDS.4325.
- 1,2-Dianteisopentadecanoyl-sn-glycerol + ATP -> ADP + proton + 1,2-dianteisopentadecanoyl-sn-glycerol 3-phosphate (12-methyl-tetradecanoyl, anteiso-C15) in the cytosol. anteisopentadecanoyl-Diacylglycerol kinase (EC 2.7.1.107), encoded by Serratia_liquefaciens_FDAARGOS_125__.RAST.CDS.2931 or Serratia_liquefaciens_FDAARGOS_125__.RAST.CDS.4325.
- 1,2-Diisoheptadecanoyl-sn-glycerol + ATP -> ADP + proton + 1,2-diisoheptadecanoyl-sn-glycerol 3-phosphate (15-methyl-hexadecanoyl, iso-C17) in the cytosol. isoheptadecanoyl-Diacylglycerol kinase (EC 2.7.1.107), encoded by Serratia_liquefaciens_FDAARGOS_125__.RAST.CDS.2931 or Serratia_liquefaciens_FDAARGOS_125__.RAST.CDS.4325.
- 1,2-Diisohexadecanoyl-sn-glycerol + ATP -> ADP + proton + 1,2-diisohexadecanoyl-sn-glycerol 3-phosphate (14-methyl-pentadecanoyl, iso-C16) in the cytosol. isohexadecanoyl-Diacylglycerol kinase (EC 2.7.1.107), encoded by Serratia_liquefaciens_FDAARGOS_125__.RAST.CDS.4325 or Serratia_liquefaciens_FDAARGOS_125__.RAST.CDS.2931.
- 1,2-Diisopentadecanoyl-sn-glycerol + ATP -> ADP + proton + 1,2-diisopentadecanoyl-sn-glycerol 3-phosphate (13-methyl-tetradecanoyl, iso-C15) in the cytosol. isopentadecanoyl-Diacylglycerol kinase (EC 2.7.1.107), encoded by Serratia_liquefaciens_FDAARGOS_125__.RAST.CDS.2931 or Serratia_liquefaciens_FDAARGOS_125__.RAST.CDS.4325.
- 1,2-Diisotetradecanoyl-sn-glycerol + ATP -> ADP + proton + 1,2-diisotetradecanoyl-sn-glycerol 3-phosphate (12-methyl-tridecanoyl, iso-C14) in the cytosol. isotetradecanoyl-Diacylglycerol kinase (EC 2.7.1.107), encoded by Serratia_liquefaciens_FDAARGOS_125__.RAST.CDS.2931 or Serratia_liquefaciens_FDAARGOS_125__.RAST.CDS.4325.
- 1-Acyl-sn-glycero-3-phosphoethanolamine (n-C12:0) + Water -> laurate + sn-Glycero-3-phosphoethanolamine + proton in the cytosol. Lysophospholipase L1 (2-acylglycerophosphoethanolamine, n-C12:0) (EC 3.1.1.5), encoded by Serratia_liquefaciens_FDAARGOS_125__.RAST.CDS.2325.
- sn-Glycero-3-phosphoethanolamine + Water -> Ethanolamine + Glycerol 3-phosphate + proton in the cytosol. Glycerophosphodiester phosphodiesterase (Glycerophosphoethanolamine) (EC 3.1.4.46), encoded by (Serratia_liquefaciens_FDAARGOS_125__.RAST.CDS.1633 or Serratia_liquefaciens_FDAARGOS_125__.RAST.CDS.2276) or Serratia_liquefaciens_FDAARGOS_125__.RAST.CDS.2323.
- 1-Acyl-sn-glycero-3-phosphoethanolamine (n-C14:0) + Water -> sn-Glycero-3-phosphoethanolamine + proton + tetradecanoate (n-C14:0) in the cytosol. Lysophospholipase L1 (2-acylglycerophosphoethanolamine, n-C14:0) (EC 3.1.1.5), encoded by Serratia_liquefaciens_FDAARGOS_125__.RAST.CDS.2325.
- 1-Acyl-sn-glycero-3-phosphoethanolamine (n-C14:1) + Water -> sn-Glycero-3-phosphoethanolamine + proton + tetradecenoate (n-C14:1) in the cytosol. Lysophospholipase L1 (2-acylglycerophosphoethanolamine, n-C14:1) (EC 3.1.1.5), encoded by Serratia_liquefaciens_FDAARGOS_125__.RAST.CDS.2325.
- 1-Acyl-sn-glycero-3-phosphoethanolamine (n-C16:0) + Water -> sn-Glycero-3-phosphoethanolamine + proton + Hexadecanoate (n-C16:0) in the cytosol. Lysophospholipase L1 (2-acylglycerophosphoethanolamine, n-C16:0) (EC 3.1.1.5), encoded by Serratia_liquefaciens_FDAARGOS_125__.RAST.CDS.2325.
- 1-Acyl-sn-glycero-3-phosphoethanolamine (n-C16:1) + Water -> sn-Glycero-3-phosphoethanolamine + proton + Hexadecenoate (n-C16:1) in the cytosol. Lysophospholipase L1 (2-acylglycerophosphoethanolamine, n-C16:1) (EC 3.1.1.5), encoded by Serratia_liquefaciens_FDAARGOS_125__.RAST.CDS.2325.
- 1-Acyl-sn-glycero-3-phosphoethanolamine (n-C18:0) + Water -> sn-Glycero-3-phosphoethanolamine + proton + octadecanoate (n-C18:0) in the cytosol. Lysophospholipase L1 (2-acylglycerophosphoethanolamine, n-C18:0) (EC 3.1.1.5), encoded by Serratia_liquefaciens_FDAARGOS_125__.RAST.CDS.2325.
- 1-Acyl-sn-glycero-3-phosphoethanolamine (n-C18:1) + Water -> sn-Glycero-3-phosphoethanolamine + proton + octadecenoate (n-C18:1) in the cytosol. Lysophospholipase L1 (2-acylglycerophosphoethanolamine, n-C18:1) (EC 3.1.1.5), encoded by Serratia_liquefaciens_FDAARGOS_125__.RAST.CDS.2325.
- 1-Acyl-sn-glycero-3-phosphoglycerol (n-C12:0) + Water -> laurate + Glycerophosphoglycerol + proton in the cytosol. Lysophospholipase L1 (2-acylglycerophosphoglycerol, n-C12:0) (EC 3.1.1.5), encoded by Serratia_liquefaciens_FDAARGOS_125__.RAST.CDS.2325.
- Glycerophosphoglycerol + Water -> Glycerol 3-phosphate + Glycerol + proton in the cytosol. Glycerophosphodiester phosphodiesterase (Glycerophosphoglycerol) (EC 3.1.4.46), encoded by (Serratia_liquefaciens_FDAARGOS_125__.RAST.CDS.2276 or Serratia_liquefaciens_FDAARGOS_125__.RAST.CDS.1633) or Serratia_liquefaciens_FDAARGOS_125__.RAST.CDS.2323.
- 1-Acyl-sn-glycero-3-phosphoglycerol (n-C14:0) + Water -> Glycerophosphoglycerol + proton + tetradecanoate (n-C14:0) in the cytosol. Lysophospholipase L1 (2-acylglycerophosphoglycerol, n-C14:0) (EC 3.1.1.5), encoded by Serratia_liquefaciens_FDAARGOS_125__.RAST.CDS.2325.
- 1-Acyl-sn-glycero-3-phosphoglycerol (n-C14:1) + Water -> Glycerophosphoglycerol + proton + tetradecenoate (n-C14:1) in the cytosol. Lysophospholipase L1 (2-acylglycerophosphoglycerol, n-C14:1) (EC 3.1.1.5), encoded by Serratia_liquefaciens_FDAARGOS_125__.RAST.CDS.2325.
- 1-Acyl-sn-glycero-3-phosphoglycerol (n-C16:0) + Water -> Glycerophosphoglycerol + proton + Hexadecanoate (n-C16:0) in the cytosol. Lysophospholipase L1 (2-acylglycerophosphoglycerol, n-C16:0) (EC 3.1.1.5), encoded by Serratia_liquefaciens_FDAARGOS_125__.RAST.CDS.2325.
- 1-Acyl-sn-glycero-3-phosphoglycerol (n-C16:1) + Water -> Glycerophosphoglycerol + proton + Hexadecenoate (n-C16:1) in the cytosol. Lysophospholipase L1 (2-acylglycerophosphoglycerol, n-C16:1) (EC 3.1.1.5), encoded by Serratia_liquefaciens_FDAARGOS_125__.RAST.CDS.2325.
- 1-Acyl-sn-glycero-3-phosphoglycerol (n-C18:0) + Water -> Glycerophosphoglycerol + proton + octadecanoate (n-C18:0) in the cytosol. Lysophospholipase L1 (2-acylglycerophosphoglycerol, n-C18:0) (EC 3.1.1.5), encoded by Serratia_liquefaciens_FDAARGOS_125__.RAST.CDS.2325.
- 1-Acyl-sn-glycero-3-phosphoglycerol (n-C18:1) + Water -> Glycerophosphoglycerol + proton + octadecenoate (n-C18:1) in the cytosol. Lysophospholipase L1 (2-acylglycerophosphoglycerol, n-C18:1) (EC 3.1.1.5), encoded by Serratia_liquefaciens_FDAARGOS_125__.RAST.CDS.2325.
- 2-dodecanoyl-sn-glycerol 3-phosphate + Water -> laurate + Glycerol 3-phosphate + 2 proton in the cytosol. Lysophospholipase L2 (2-acylglycerophosphotidate, n-C12:0) (EC 3.1.1.5), encoded by Serratia_liquefaciens_FDAARGOS_125__.RAST.CDS.2325.
- 2-tetradecanoyl-sn-glycerol 3-phosphate + Water -> Glycerol 3-phosphate + 2 proton + tetradecanoate (n-C14:0) in the cytosol. Lysophospholipase L2 (2-acylglycerophosphotidate, n-C14:0) (EC 3.1.1.5), encoded by Serratia_liquefaciens_FDAARGOS_125__.RAST.CDS.2325.
- 2-tetradec-7-enoyl-sn-glycerol 3-phosphate + Water -> Glycerol 3-phosphate + 2 proton + tetradecenoate (n-C14:1) in the cytosol. Lysophospholipase L2 (2-acylglycerophosphotidate, n-C14:1) (EC 3.1.1.5), encoded by Serratia_liquefaciens_FDAARGOS_125__.RAST.CDS.2325.
- 2-hexadecanoyl-sn-glycerol 3-phosphate + Water -> Glycerol 3-phosphate + 2 proton + Hexadecanoate (n-C16:0) in the cytosol. Lysophospholipase L2 (2-acylglycerophosphotidate, n-C16:0) (EC 3.1.1.5), encoded by Serratia_liquefaciens_FDAARGOS_125__.RAST.CDS.2325.
- 2-hexadec-9-enoyl-sn-glycerol 3-phosphate + Water -> Glycerol 3-phosphate + 2 proton + Hexadecenoate (n-C16:1) in the cytosol. Lysophospholipase L2 (2-acylglycerophosphotidate, n-C16:1) (EC 3.1.1.5), encoded by Serratia_liquefaciens_FDAARGOS_125__.RAST.CDS.2325.
- 2-octadecanoyl-sn-glycerol 3-phosphate + Water -> Glycerol 3-phosphate + 2 proton + octadecanoate (n-C18:0) in the cytosol. Lysophospholipase L2 (2-acylglycerophosphotidate, n-C18:0) (EC 3.1.1.5), encoded by Serratia_liquefaciens_FDAARGOS_125__.RAST.CDS.2325.
- 2-octadec-11-enoyl-sn-glycerol 3-phosphate + Water -> Glycerol 3-phosphate + 2 proton + octadecenoate (n-C18:1) in the cytosol. Lysophospholipase L2 (2-acylglycerophosphotidate, n-C18:1) (EC 3.1.1.5), encoded by Serratia_liquefaciens_FDAARGOS_125__.RAST.CDS.2325.
- 2-Acyl-sn-glycero-3-phosphoethanolamine (n-C12:0) + Water -> laurate + sn-Glycero-3-phosphoethanolamine + proton in the cytosol. Lysophospholipase L2 (2-acylglycerophosphoethanolamine, n-C12:0) (EC 3.1.1.5), encoded by Serratia_liquefaciens_FDAARGOS_125__.RAST.CDS.2325.
- 2-Acyl-sn-glycero-3-phosphoethanolamine (n-C14:0) + Water -> sn-Glycero-3-phosphoethanolamine + proton + tetradecanoate (n-C14:0) in the cytosol. Lysophospholipase L2 (2-acylglycerophosphoethanolamine, n-C14:0) (EC 3.1.1.5), encoded by Serratia_liquefaciens_FDAARGOS_125__.RAST.CDS.2325.
- 2-Acyl-sn-glycero-3-phosphoethanolamine (n-C14:1) + Water -> sn-Glycero-3-phosphoethanolamine + proton + tetradecenoate (n-C14:1) in the cytosol. Lysophospholipase L2 (2-acylglycerophosphoethanolamine, n-C14:1) (EC 3.1.1.5), encoded by Serratia_liquefaciens_FDAARGOS_125__.RAST.CDS.2325.
- 2-Acyl-sn-glycero-3-phosphoethanolamine (n-C16:0) + Water -> sn-Glycero-3-phosphoethanolamine + proton + Hexadecanoate (n-C16:0) in the cytosol. Lysophospholipase L2 (2-acylglycerophosphoethanolamine, n-C16:0) (EC 3.1.1.5), encoded by Serratia_liquefaciens_FDAARGOS_125__.RAST.CDS.2325.
- 2-Acyl-sn-glycero-3-phosphoethanolamine (n-C16:1) + Water -> sn-Glycero-3-phosphoethanolamine + proton + Hexadecenoate (n-C16:1) in the cytosol. Lysophospholipase L2 (2-acylglycerophosphoethanolamine, n-C16:1) (EC 3.1.1.5), encoded by Serratia_liquefaciens_FDAARGOS_125__.RAST.CDS.2325.
- 2-Acyl-sn-glycero-3-phosphoethanolamine (n-C18:0) + Water -> sn-Glycero-3-phosphoethanolamine + proton + octadecanoate (n-C18:0) in the cytosol. Lysophospholipase L2 (2-acylglycerophosphoethanolamine, n-C18:0) (EC 3.1.1.5), encoded by Serratia_liquefaciens_FDAARGOS_125__.RAST.CDS.2325.
- 2-Acyl-sn-glycero-3-phosphoethanolamine (n-C18:1) + Water -> sn-Glycero-3-phosphoethanolamine + proton + octadecenoate (n-C18:1) in the cytosol. Lysophospholipase L2 (2-acylglycerophosphoethanolamine, n-C18:1) (EC 3.1.1.5), encoded by Serratia_liquefaciens_FDAARGOS_125__.RAST.CDS.2325.
- 2-Acyl-sn-glycero-3-phosphoglycerol (n-C12:0) + Water -> laurate + Glycerophosphoglycerol + proton in the cytosol. Lysophospholipase L2 (2-acylglycerophosphoglycerol, n-C12:0) (EC 3.1.1.5), encoded by Serratia_liquefaciens_FDAARGOS_125__.RAST.CDS.2325.
- 2-Acyl-sn-glycero-3-phosphoglycerol (n-C14:0) + Water -> Glycerophosphoglycerol + proton + tetradecanoate (n-C14:0) in the cytosol. Lysophospholipase L2 (2-acylglycerophosphoglycerol, n-C14:0) (EC 3.1.1.5), encoded by Serratia_liquefaciens_FDAARGOS_125__.RAST.CDS.2325.
- 2-Acyl-sn-glycero-3-phosphoglycerol (n-C14:1) + Water -> Glycerophosphoglycerol + proton + tetradecenoate (n-C14:1) in the cytosol. Lysophospholipase L2 (2-acylglycerophosphoglycerol, n-C14:1) (EC 3.1.1.5), encoded by Serratia_liquefaciens_FDAARGOS_125__.RAST.CDS.2325.
- 2-Acyl-sn-glycero-3-phosphoglycerol (n-C16:0) + Water -> Glycerophosphoglycerol + proton + Hexadecanoate (n-C16:0) in the cytosol. Lysophospholipase L2 (2-acylglycerophosphoglycerol, n-C16:0) (EC 3.1.1.5), encoded by Serratia_liquefaciens_FDAARGOS_125__.RAST.CDS.2325.
- 2-Acyl-sn-glycero-3-phosphoglycerol (n-C16:1) + Water -> Glycerophosphoglycerol + proton + Hexadecenoate (n-C16:1) in the cytosol. Lysophospholipase L2 (2-acylglycerophosphoglycerol, n-C16:1) (EC 3.1.1.5), encoded by Serratia_liquefaciens_FDAARGOS_125__.RAST.CDS.2325.
- 2-Acyl-sn-glycero-3-phosphoglycerol (n-C18:0) + Water -> Glycerophosphoglycerol + proton + octadecanoate (n-C18:0) in the cytosol. Lysophospholipase L2 (2-acylglycerophosphoglycerol, n-C18:0) (EC 3.1.1.5), encoded by Serratia_liquefaciens_FDAARGOS_125__.RAST.CDS.2325.
- 2-Acyl-sn-glycero-3-phosphoglycerol (n-C18:1) + Water -> Glycerophosphoglycerol + proton + octadecenoate (n-C18:1) in the cytosol. Lysophospholipase L2 (2-acylglycerophosphoglycerol, n-C18:1) (EC 3.1.1.5), encoded by Serratia_liquefaciens_FDAARGOS_125__.RAST.CDS.2325.